Organism: Gonapodya prolifera JEL478. Proteins placed by automatic annotation (unreviewed entries).

Other members. Genes: M427DRAFT_75483 (A0A138ZY40), M427DRAFT_38948 (A0A138ZY46), M427DRAFT_73029 (A0A139A3H1), M427DRAFT_34935 (A0A139A6B8), M427DRAFT_181134 (A0A139AQS5)

Pathway: pectin degradation (glycan metabolism) in Gonapodya prolifera JEL478.
